# Streptomyces auratus AGR0001

Carbohydrate-active enzymes of this genome, by CAZy family (locus or protein name [GenBank protein]).
Taxonomy ID: 1160718
Lineage: cellular organisms; Bacteria; Bacillati; Actinomycetota; Actinomycetes; Kitasatosporales; Streptomycetaceae; Streptomyces; Streptomyces auratus
Glycoside Hydrolases (GH) in 81 proteins; GlycosylTransferases (GT) in 70 proteins; Polysaccharide Lyases (PL) in 1 proteins; Carbohydrate Esterases (CE) in 9 proteins; Auxiliary Activitys (AA) in 2 proteins; Carbohydrate-Binding Modules (CBM) in 20 proteins

GH1
  SU9_010545 [QTZ91865.1]
GH2
  SU9_030015 [QTZ95164.1]
GH3
  SU9_011700 [QTZ92057.1]
  SU9_009990 [QTZ91770.1]
  SU9_023475 [QTZ96310.1]
GH4
  SU9_010595 [QTZ91873.1]
  SU9_011125 [QTZ91964.1]
GH5
  SU9_033765 [QTZ95804.1]
  SU9_000080 [QTZ90050.1]
GH6
  SU9_012090 [QTZ92124.1]
GH13
  SU9_024365 (TreS) [QTZ94192.1]
  SU9_009005 [QTZ91605.1]
  SU9_027400 (TreY) [QTZ94714.1]
  SU9_027710 [QTZ94770.1]
  SU9_009025 [QTZ91609.1]
  SU9_024370 [QTZ94193.1]
  SU9_030115 [QTZ95182.1]
  SU9_000915 [QTZ90187.1]
GH15
  SU9_006770 [QTZ91208.1]
  SU9_001195 [QTZ90236.1]
  SU9_007185 [QTZ91274.1]
GH18
  SU9_030865 [QTZ95316.1]
  SU9_011890 [QTZ92092.1]
  SU9_030715 [QTZ95291.1]
GH19
  SU9_001275 [QTZ90250.1]
GH20
  SU9_011855 [QTZ92086.1]
  SU9_012535 (fragment) [QTZ96062.1]
  SU9_021415 [QTZ93697.1]
GH23
  SU9_019570 [QTZ93391.1]
GH25
  SU9_024465 [QTZ94207.1]
  SU9_002855 [QTZ90530.1]
  SU9_023780 [QTZ94091.1]
  SU9_031010 [QTZ95341.1]
GH27
  SU9_003910 [QTZ90716.1]
GH27+CBM51
  SU9_004555 [QTZ90824.1]
GH29
  SU9_029695 [QTZ95106.1]
GH31
  SU9_003615 [QTZ95884.1]
GH31+CBM51
  SU9_006130 [QTZ91092.1]
GH33
  SU9_009140 [QTZ91629.1]
  SU9_028990 [QTZ94990.1]
  SU9_004170 [QTZ90765.1]
GH35
  SU9_001610 [QTZ90313.1]
  SU9_007920 [QTZ91410.1]
GH38
  SU9_028025 [QTZ94826.1]
GH42
  SU9_013500 [QTZ92369.1]
GH55
  SU9_001185 [QTZ90234.1]
GH64
  SU9_006775 [QTZ91209.1]
GH65
  SU9_002365 [QTZ90447.1]
GH65+CBM32
  SU9_011715 [QTZ92060.1]
GH77
  SU9_011095 (MalQ) [QTZ91959.1]
GH84
  SU9_033500 [QTZ95767.1]
GH84+CBM32
  SU9_011105 [QTZ91961.1]
  SU9_028305 [QTZ94868.1]
GH89+CBM108
  SU9_008940 [QTZ91594.1]
GH92
  SU9_029760 [QTZ95118.1]
  SU9_027150 [QTZ94672.1]
GH101
  SU9_007925 [QTZ91411.1]
GH109
  SU9_030110 [QTZ95181.1]
GH136
  SU9_027685 [QTZ94766.1]
GH154
  SU9_014525 [QTZ92541.1]
GH171
  SU9_006330 [QTZ91127.1]
GH176
  SU9_026140 [QTZ94502.1]
GH178
  SU9_009470 [QTZ91684.1]
GH184
  SU9_022990 [QTZ93958.1]
GHnc
  SU9_031025 [QTZ95344.1]
  SU9_022470 [QTZ93864.1]
  SU9_007820 [QTZ91393.1]
  SU9_000645 [QTZ90139.1]
  SU9_031015 [QTZ95342.1]
  SU9_023190 [QTZ93996.1]
GHnc+CBM50
  SU9_006680 [QTZ91192.1]
  SU9_013350 [QTZ92342.1]
  SU9_016510 [QTZ92882.1]
  SU9_032185 [QTZ95543.1]
  SU9_013355 [QTZ92343.1]
GT1
  SU9_005065 [QTZ90909.1]
  SU9_000735 [QTZ90155.1]
  SU9_029920 [QTZ95148.1]
  SU9_032930 [QTZ95667.1]
  SU9_021920 (MgT) [QTZ96273.1]
  SU9_013730 [QTZ92411.1]
  SU9_032955 [QTZ95672.1]
  SU9_001955 [QTZ90374.1]
  SU9_004810 [QTZ90868.1]
  SU9_032910 [QTZ95663.1]
  SU9_027615 [QTZ94752.1]
GT2
  SU9_012715 (fragment) [QTZ92229.1]
  SU9_004420 [QTZ95901.1]
  SU9_001890 [QTZ90364.1]
  SU9_012735 [QTZ92233.1]
  SU9_018470 [QTZ93210.1]
  SU9_027820 [QTZ94790.1]
  SU9_012745 [QTZ92235.1]
  SU9_027445 [QTZ94723.1]
  SU9_021490 [QTZ93710.1]
  SU9_017965 [QTZ93128.1]
  SU9_012080 [QTZ92122.1]
  SU9_013015 [QTZ92281.1]
  SU9_012720 [QTZ92230.1]
  SU9_030905 [QTZ95323.1]
  SU9_013290 [QTZ92331.1]
  SU9_006805 [QTZ95951.1]
  SU9_004730 [QTZ90854.1]
  SU9_002060 [QTZ95847.1]
GT4
  SU9_009480 [QTZ95997.1]
  SU9_008560 [QTZ91524.1]
  SU9_018805 [QTZ93270.1]
  SU9_003145 [QTZ90582.1]
  SU9_003775 [QTZ90690.1]
  SU9_032370 [QTZ96509.1]
  SU9_019910 (MshA) [QTZ93447.1]
  SU9_006675 [QTZ91191.1]
  SU9_003770 [QTZ90689.1]
  SU9_011930 [QTZ92100.1]
  SU9_023170 [QTZ93992.1]
  SU9_032375 [QTZ95574.1]
  SU9_006790 [QTZ91212.1]
  SU9_016460 [QTZ92874.1]
  SU9_013295 [QTZ92332.1]
  SU9_005330 [QTZ90959.1]
  SU9_024470 [QTZ94208.1]
GT20
  SU9_020105 [QTZ93480.1]
GT28
  SU9_024255 [QTZ94171.1]
  SU9_008310 (MurG) [QTZ91482.1]
GT39
  SU9_013610 [QTZ92389.1]
GT51
  SU9_012250 [QTZ92152.1]
  SU9_026465 [QTZ94556.1]
  SU9_017325 [QTZ93022.1]
  SU9_018510 [QTZ93217.1]
  SU9_023435 [QTZ94035.1]
  SU9_022530 [QTZ93876.1]
GT81
  SU9_020115 [QTZ93482.1]
GT87
  SU9_010745 [QTZ91898.1]
  SU9_016450 [QTZ92872.1]
  SU9_020225 (fragment) [QTZ96228.1]
GT119
  SU9_008315 (FtsW) [QTZ91483.1]
  SU9_010880 (RodA) [QTZ91922.1]
  SU9_017050 [QTZ92975.1]
  SU9_014545 [QTZ96103.1]
GTnc
  SU9_010090 [QTZ91785.1]
  SU9_006645 [QTZ91186.1]
  SU9_029380 [QTZ96440.1]
  SU9_004325 [QTZ95898.1]
  SU9_012955 [QTZ92269.1]
PL8
  SU9_024925 [QTZ94291.1]
CE4
  SU9_016720 [QTZ92916.1]
  SU9_028555 [QTZ94915.1]
  SU9_029135 [QTZ95013.1]
CE4+GT2
  SU9_026470 [QTZ96375.1]
CE7
  SU9_029990 [QTZ95160.1]
CE9
  SU9_020080 (NagA) [QTZ93476.1]
CE14
  SU9_022085 (McA) [QTZ93805.1]
  SU9_033665 [QTZ95794.1]
  SU9_022925 (MshB) [QTZ93946.1]
AA10
  SU9_030575 [QTZ95267.1]
  SU9_006540 [QTZ91165.1]
CBM13
  SU9_016180 [QTZ96130.1]
CBM16+GH18
  SU9_024750 [QTZ94258.1]
CBM35
  SU9_020070 [QTZ93474.1]
CBM48+GH13
  SU9_008965 (PulA) [QTZ91598.1]
  SU9_024355 (GlgB) [QTZ96330.1]
  SU9_027385 (TreZ) [QTZ94711.1]
  SU9_027405 (GlgX) [QTZ94715.1]
  SU9_024410 (GlgX) [QTZ94200.1]
CBM51
  SU9_027345 [QTZ94705.1]